EMBL GEMs Acinetobacter soli GFJ2: Folate Metabolism
Organism: Acinetobacter soli GFJ2
12 reactions and 13 genes.
The model file names no subsystems; reactions are grouped by the subsystem or pathway that their identifiers have in BiGG, VMH, KEGG or MetaCyc, so a group may be only a fragment of its pathway.

- Glycolaldehyde + H2O + NAD+ => Glycolate + 2 H+ + NADH in the cytosol. Glycolaldehyde dehydrogenase (EC 1.2.1.21), encoded by WP_076032115.1 or WP_076033658.1 or WP_081408859.1.
- ATP + 2 Amino 4 hydroxy 6 hydroxymethyl 7 8 dihydropteridine => AMP + H+ + 2 Amino 4 hydroxy 6 hydroxymethyl 7 8 dihydropteridine diphosphate in the cytosol. 2-amino-4-hydroxy-6-hydroxymethyldihydropteridine diphosphokinase, encoded by WP_004940504.1.
- 4-Aminobenzoate + 2 Amino 4 hydroxy 6 hydroxymethyl 7 8 dihydropteridine diphosphate => Dihydropteroate + Diphosphate in the cytosol. Dihydropteroate synthase (EC 2.5.1.15), encoded by WP_076031957.1.
- 5,10-Methylenetetrahydrofolate + NADP+ <=> 5,10-Methenyltetrahydrofolate + NADPH in the cytosol. Methylenetetrahydrofolate dehydrogenase (NADP) (EC 1.5.1.5), encoded by WP_076032110.1.
- H2O + 5,10-Methenyltetrahydrofolate <=> 10-Formyltetrahydrofolate + H+ in the cytosol. Methenyltetrahydrofolate cyclohydrolase (EC 3.5.4.9), encoded by WP_076032110.1.
- 10-Formyltetrahydrofolate + H2O => Formate + H+ + 5,6,7,8-Tetrahydrofolate in the cytosol. Formyltetrahydrofolate deformylase (EC 3.5.1.10), encoded by purU or WP_076032109.1.
- H2O + 5,10-Methenyltetrahydrofolate => 5-Formyltetrahydrofolate + H+ in the cytosol. Tetrahydrofolate aminomethyltransferase (EC 2.1.2.10), encoded by WP_004938470.1.
- 5-Formyltetrahydrofolate + H+ => H2O + 5,10-Methenyltetrahydrofolate in the cytosol. Aminomethyltransferase (EC 2.1.2.10), encoded by WP_055415657.1.
- 5,10-Methylenetetrahydrofolate + NAD+ => 5,10-Methenyltetrahydrofolate + NADH in the cytosol. Methylenetetrahydrofolate dehydrogenase  NAD (EC 1.5.1.15), encoded by KCV09_RS07650.
- 2 H+ + 5,10-Methylenetetrahydrofolate + NADPH => 5-Methyltetrahydrofolate + NADP+ in the cytosol. 5 10 methylenetetrahydrofolatereductase  NADPH (EC 1.5.1.20), encoded by WP_076032254.1.
- 7,8-Dihydrofolate + NADP+ <=> NADPH + Folate in the cytosol. Dihydrofolate reductase, encoded by WP_076033465.1.
- NADPH + Folate => 7,8-Dihydrofolate + NADP+ in the cytosol. Folate reductase (EC 1.5.1.3), encoded by WP_076033465.1.

Genes: WP_076033465.1, WP_076031957.1, WP_055415657.1, purU, WP_076032109.1, WP_076032115.1, WP_076033658.1, WP_081408859.1, WP_004940504.1, WP_076032110.1, KCV09_RS07650, WP_076032254.1, WP_004938470.1